One subsystem of Minicystis-rosea (paromita98/RECONSTRUCTION-OF-GENOME-SCALE-METABOLIC-MODEL), a genome-scale metabolic model of Minicystis rosea: 6 reactions and 2 genes.

- D-glucose-6-phosphate <=> D-fructose-6-phosphate in the cytosol. D-glucose-6-phosphate aldose-ketose-isomerase (EC 5.3.1.9), encoded by NZ_CP016211_1_420588_422153.
- L-Glutamine + D-fructose-6-phosphate <=> L-Glutamate + D-Glucosamine phosphate in the cytosol. L-glutamine:D-fructose-6-phosphate isomerase (deaminating) (EC 2.6.1.16, 5.3.1.19), encoded by NZ_CP016211_1_11291985_11293814.
- L-Glutamine + 6-O-phosphonato-beta-D-fructofuranose <=> L-Glutamate + D-Glucosamine phosphate in the cytosol. L-glutamine:D-fructose-6-phosphate isomerase (deaminating) (EC 2.6.1.16, 5.3.1.19), encoded by NZ_CP016211_1_11291985_11293814.
- beta-D-Glucose 6-phosphate <=> D-fructose-6-phosphate in the cytosol. beta-D-Glucose 6-phosphate ketol-isomerase (EC 5.3.1.9), encoded by NZ_CP016211_1_420588_422153.
- D-glucose-6-phosphate <=> beta-D-Glucose 6-phosphate in the cytosol. alpha-D-Glucose 6-phosphate ketol-isomerase (EC 5.3.1.9), encoded by NZ_CP016211_1_420588_422153.
- 6-O-phosphonato-alpha-D-glucopyranose <=> 6-O-phosphonato-beta-D-fructofuranose in the cytosol. alpha-D-Glucose 6-phosphate ketol-isomerase (EC 5.3.1.9), encoded by NZ_CP016211_1_420588_422153.

Genes: NZ_CP016211_1_11291985_11293814, NZ_CP016211_1_420588_422153

Subsystem: UDP-N-acetyl-D-galactosamine biosynthesis III